# Protein homeostasis > ubiquitin-proteasome system > ubiquitin-fold protein conjugation > HUB conjugation > ubiquitin-fold protein (HUB)

Organism: Chenopodium quinoa
Source: MapMan bin assignment (MapMan store resource 546)

Genes assigned to this bin (3):
- aur62024961-ra
- aur62035681-ra
- aur62042195-ra

Identifier: 19.2.2.4.1
Parent bin: Protein homeostasis > ubiquitin-proteasome system > ubiquitin-fold protein conjugation > HUB conjugation
